Pathway: Various types of N-glycan biosynthesis - Sander lucioperca (pikeperch)
KEGG pathway sluc00513
Organism: Sander lucioperca (pikeperch) (Eukaryotes > Animals > Fishes > other Teleostei)
Derived from the reference map by orthology, which does not show that the pathway is active here.
Class: Metabolism > Glycan biosynthesis and metabolism

Reactions
  (Glc)3 (GlcNAc)2 (Man)9 (PP-Dol)1 + Protein asparagine => Dolichyl diphosphate + (Glc)3 (GlcNAc)2 (Man)9 (Asn)1. Protein asparagine + G00008 <=> Dolichyl diphosphate + G00009 (R05976, EC 2.4.99.18). Catalysed by dolichyl-diphosphooligosaccharide---protein glycosyltransferase subunit 4: ost4 (116041983); dolichyl-diphosphooligosaccharide---protein glycosyltransferase: stt3b (116047286), stt3a (116058226); dolichyl-diphosphooligosaccharide---protein glycosyltransferase subunit 1 (ribophorin I): rpn1 (116035291); dolichyl-diphosphooligosaccharide---protein glycosyltransferase subunit 2 (ribophorin II): rpn2 (116036926); dolichyl-diphosphooligosaccharide---protein glycosyltransferase subunit DAD1/OST2: dad1 (116057980); dolichyl-diphosphooligosaccharide---protein glycosyltransferase subunit DDOST/WBP1: ddost (116040977); dolichyl-diphosphooligosaccharide---protein glycosyltransferase subunit MAGT1/TUSC3: tusc3 (116042719), 116060297; oligosaccharyltransferase complex subunit OSTC: ostc (116039906); transmembrane protein 258: tmem258 (116038462); dolichyl-diphosphooligosaccharide--protein glycosyltransferase subunit KCP2: krtcap2 (116049558).
  (GlcNAc)2 (Man)9 (Asn)1 => (GlcNAc)2 (Man)8 (Asn)1. H2O + G00011 <=> D-Mannose + G10694 (R06722, EC 3.2.1.209). Catalysed by endoplasmic reticulum Man9GlcNAc2 1,2-alpha-mannosidase: man1b1a (116034794), man1b1b (116050665).
  (GlcNAc)2 (Man)8 (Asn)1 => (GlcNAc)2 (Man)5 (Asn)1. G10694 + 3 H2O <=> G00012 + 3 D-Mannose (R12479, EC 3.2.1.113). Catalysed by mannosyl-oligosaccharide alpha-1,2-mannosidase: man1a2 (116058193), 116060777, man1a1 (116065994).
  (GlcNAc)2 (Man)5 (Asn)1 => (GlcNAc)3 (Man)5 (Asn)1. UDP-N-acetyl-D-glucosamine + G00012 <=> UDP + G00013 (R05983, EC 2.4.1.101). Catalysed by alpha-1,3-mannosyl-glycoprotein beta-1,2-N-acetylglucosaminyltransferase: mgat1b (116035833), mgat1a (116060010).
  (GlcNAc)3 (Man)5 (Asn)1 => (GlcNAc)3 (Man)3 (Asn)1. G00013 + 2 H2O <=> G00014 + 2 alpha-D-Mannose (R05984, EC 3.2.1.114). Catalysed by alpha-mannosidase II: man2a2 (116038801), 116065613.
  (GlcNAc)3 (Man)3 (Asn)1 => (GlcNAc)4 (Man)3 (Asn)1. UDP-N-acetyl-D-glucosamine + G00014 <=> UDP + G00015 (R05985, EC 2.4.1.143). Catalysed by alpha-1,6-mannosyl-glycoprotein beta-1,2-N-acetylglucosaminyltransferase: si:ch73-91k6.2 (116047014), mgat2 (116066305).
  (GlcNAc)4 (Man)3 (Asn)1 => Core fucose. GDP-L-fucose + G00015 <=> GDP + Core fucose (R05988, EC 2.4.1.68). Catalysed by glycoprotein 6-alpha-L-fucosyltransferase: fut8b (116066050).
  Core fucose => (Gal)2 (GlcNAc)4 (LFuc)1 (Man)3 (Asn)1. 2 UDP-D-galactose + Core fucose <=> 2 UDP + G00017 (R05989, EC 2.4.1.38). Catalysed by beta-1,4-galactosyltransferase 1: 116051105, b4galt1l (116060258); beta-1,4-galactosyltransferase 2: b4galt2 (116046231); beta-1,4-galactosyltransferase 3: si:dkey-199f5.8 (116060298), b4galt3 (116062138).
  (GlcNAc)3 (Man)3 (Asn)1 => (GlcNAc)3 (LFuc)1 (Man)3 (Asn)1. GDP-L-fucose + G00014 <=> GDP + G10770 (R09319, EC 2.4.1.68). Catalysed by glycoprotein 6-alpha-L-fucosyltransferase: fut8b.
  (Gal)1 (GlcNAc)3 (LFuc)1 (Man)3 (Asn)1 => (Gal)1 (GlcNAc)2 (LFuc)1 (Man)3 (Asn)1. G13057 + H2O <=> N-Acetyl-D-glucosamine + G13058 (R09323, EC 3.2.1.52). Catalysed by hexosaminidase: hexd (116056528).
  UDP-N-acetyl-D-glucosamine + N-Acetyl-D-glucosaminyldiphosphodolichol <=> UDP + N,N'-Chitobiosyldiphosphodolichol (R05970, EC 2.4.1.141). Catalysed by beta-1,4-N-acetylglucosaminyltransferase: 116039199, alg13 (116049135); beta-1,4-N-acetylglucosaminyltransferase: alg14 (116055777).
  GDP-D-mannose + N,N'-Chitobiosyldiphosphodolichol <=> GDP + G00003 (R05972, EC 2.4.1.142). Catalysed by beta-1,4-mannosyltransferase: alg1 (116063761).
  GDP-D-mannose + G00003 <=> GDP + G00004 (R05973, EC 2.4.1.132). Catalysed by alpha-1,3/alpha-1,6-mannosyltransferase: alg2 (116049473).
  UDP-N-acetyl-D-glucosamine + G00015 <=> UDP + G00020 (R05987, EC 2.4.1.145). Catalysed by alpha-1,3-mannosylglycoprotein beta-1,4-N-acetylglucosaminyltransferase A/B: mgat4a (116046062), mgat4b (116062476), zgc:154054 (116064265).
  G00005 + GDP-D-mannose <=> G10526 + GDP (R06127, EC 2.4.1.131). Catalysed by alpha-1,2-mannosyltransferase: alg11 (116044786), 116046590.
  G10526 + GDP-D-mannose <=> G00006 + GDP (R06128, EC 2.4.1.131). Catalysed by alpha-1,2-mannosyltransferase: alg11, 116046590.
  GDP-D-mannose + G00004 <=> GDP + G00005 (R06238, EC 2.4.1.257). Catalysed by alpha-1,3/alpha-1,6-mannosyltransferase: alg2.
  Dolichyl phosphate D-mannose + G00006 <=> Dolichyl phosphate + G10595 (R06258, EC 2.4.1.258). Catalysed by alpha-1,3-mannosyltransferase: alg3 (116037306).
  Dolichyl phosphate D-mannose + G10596 <=> Dolichyl phosphate + G10597 (R06260, EC 2.4.1.260). Catalysed by alpha-1,6-mannosyltransferase: alg12 (116039834).
  Dolichyl phosphate D-mannose + G10597 <=> Dolichyl phosphate + G00007 (R06261, EC 2.4.1.261). Catalysed by alpha-1,2-mannosyltransferase: alg9 (116064870).

Interactions and regulation (reference wiring, genes placed by orthology)
  man1b1a/man1b1b is linked to man1a2/man1a1/116060777 [MAN1A_C] (relation type not given).
  man1a2/man1a1/116060777 [MAN1A_C] is linked to mgat1b/mgat1a (relation type not given).
  mgat1b/mgat1a is linked to man2a2/116065613 [MAN2] (relation type not given).
  man2a2/116065613 [MAN2] is linked to mgat2/si:ch73-91k6.2 (relation type not given).

Other genes on the map
  st3gal3b (116037224): N-acetyllactosaminide alpha-2,3-sialyltransferase (sialyltransferase 6) [K00781; EC 2.4.3.6]
  st3gal3a (116058842): N-acetyllactosaminide alpha-2,3-sialyltransferase (sialyltransferase 6) [K00781; EC 2.4.3.6]
  b4galnt3b (116045686): beta-1,4-N-acetylgalactosaminyltransferase 3 [K09656; EC 2.4.1.244]
  b4galnt4a (116038542): beta-1,4-N-acetylgalactosaminyltransferase 4 [K09657; EC 2.4.1.244]
  hexa (116038605): beta-hexosaminidase subunit alpha isoform X1 [K12373; EC 3.2.1.52]
  hexb (116062972): beta-hexosaminidase subunit beta isoform X1 [K12373; EC 3.2.1.52]

Modules complete in this genome
  N-glycosylation by oligosaccharyltransferase (M00072)
